Efferocytosis - Marilutibacter alkalisoli
KEGG pathway lyj04148
Organism: Marilutibacter alkalisoli (Prokaryotes > Bacteria > other Gammaproteobacteria > Marilutibacter)
Projected from a reference pathway through KEGG orthologs, so not all of it need apply to this organism.
Class: Cellular Processes > Transport and catabolism

Genes
  rocF (FKV23_14195): arginase [K01476; EC 3.5.3.1]
  petA (FKV23_04355): ubiquinol-cytochrome c reductase iron-sulfur subunit [K00411; EC 7.1.1.8]
